A KEGG organism pathway
Organism: Brachypodium distachyon (stiff brome) (Eukaryotes > Plants > Monocots > Grass family)
Genes are placed on KEGG's reference pathway by orthology. The organism may not use every step.

Reaction sequence 1
1. 1D-myo-Inositol 1,3,4-trisphosphate => 1D-myo-Inositol 1,3,4,6-tetrakisphosphate. ATP + 1D-myo-Inositol 1,3,4-trisphosphate <=> ADP + 1D-myo-Inositol 1,3,4,6-tetrakisphosphate (R03429, EC 2.7.1.159). Catalysed by inositol-1,3,4-trisphosphate 5/6-kinase / inositol-tetrakisphosphate 1-kinase: 100821944, 100824610, 100824952, 100839314; inositol-1,3,4-trisphosphate 5/6-kinase: 100837016.
2. 1D-myo-Inositol 1,3,4,6-tetrakisphosphate => 1D-myo-Inositol 1,3,4,5,6-pentakisphosphate. ATP + 1D-myo-Inositol 1,3,4,6-tetrakisphosphate <=> ADP + 1D-myo-Inositol 1,3,4,5,6-pentakisphosphate (R03478, EC 2.7.1.140). Catalysed by inositol-polyphosphate multikinase: 100838319.
3. 1D-myo-Inositol 1,3,4,5,6-pentakisphosphate => Phytic acid. Phytic acid + ADP <=> 1D-myo-Inositol 1,3,4,5,6-pentakisphosphate + ATP (R05202, EC 2.7.1.158). Catalysed by inositol-pentakisphosphate 2-kinase: 100821360.

Reaction sequence 2 (genes listed for only part of it)
1. 1-Phosphatidyl-D-myo-inositol => 1-Phosphatidyl-1D-myo-inositol 4-phosphate. ATP + 1-Phosphatidyl-D-myo-inositol <=> ADP + 1-Phosphatidyl-1D-myo-inositol 4-phosphate (R03361, EC 2.7.1.67). Catalysed by phosphatidylinositol 4-kinase A: 100834445; phosphatidylinositol 4-kinase B: 100842385.
2. 1-Phosphatidyl-1D-myo-inositol 4-phosphate => 1-Phosphatidyl-D-myo-inositol 4,5-bisphosphate. ATP + 1-Phosphatidyl-1D-myo-inositol 4-phosphate <=> ADP + 1-Phosphatidyl-D-myo-inositol 4,5-bisphosphate (R03469, EC 2.7.1.68). Catalysed by 1-phosphatidylinositol-4-phosphate 5-kinase: 100822182, 100823539, 100825755, 100828766, 100830370, 100834366, 100836185, 100837336, 100846412.
3. 1-Phosphatidyl-D-myo-inositol 4,5-bisphosphate => D-myo-Inositol 1,4,5-trisphosphate. 1-Phosphatidyl-D-myo-inositol 4,5-bisphosphate + H2O <=> D-myo-Inositol 1,4,5-trisphosphate + 1,2-Diacyl-sn-glycerol (R03435, EC 3.1.4.11). Catalysed by phosphatidylinositol phospholipase C, delta: 100831986, 100835224, 100839274, 100840369.
4. D-myo-Inositol 1,4,5-trisphosphate => 1D-myo-Inositol 1,3,4,5-tetrakisphosphate. Reaction R03433. No gene is listed for this step.

Further reactions
1D-myo-Inositol 1,3,4-trisphosphate => D-myo-Inositol 3,4-bisphosphate. 1D-myo-Inositol 1,3,4-trisphosphate + H2O <=> D-myo-Inositol 3,4-bisphosphate + Orthophosphate (R03427, EC 3.1.3.57). Catalysed by 3'(2'), 5'-bisphosphate nucleotidase / inositol polyphosphate 1-phosphatase: 100844934.
1D-myo-Inositol 3-phosphate => myo-Inositol. 1D-myo-Inositol 3-phosphate + H2O <=> myo-Inositol + Orthophosphate (R01187, EC 3.1.3.25). Catalysed by myo-inositol-1(or 4)-monophosphatase: 100823772; inositol-phosphate phosphatase / L-galactose 1-phosphate phosphatase: 100844148; inositol-phosphate phosphatase / L-galactose 1-phosphate phosphatase / histidinol-phosphatase: 100838580.
1-Phosphatidyl-D-myo-inositol => Inositol 1-phosphate. 1-Phosphatidyl-D-myo-inositol + H2O <=> Inositol 1-phosphate + 1,2-Diacyl-sn-glycerol (R03332, EC 3.1.4.11, 3.1.4.3). Catalysed by phospholipase C: 100821862, 100825386, 100827970, 100841924; phosphatidylinositol phospholipase C, delta: 100831986, 100835224, 100839274, 100840369.
Inositol 1-phosphate => myo-Inositol. Inositol 1-phosphate + H2O <=> myo-Inositol + Orthophosphate (R01185, EC 3.1.3.25). Catalysed by myo-inositol-1(or 4)-monophosphatase: 100823772; inositol-phosphate phosphatase / L-galactose 1-phosphate phosphatase: 100844148; inositol-phosphate phosphatase / L-galactose 1-phosphate phosphatase / histidinol-phosphatase: 100838580.
3-Oxopropanoate => Acetyl-CoA. 3-Oxopropanoate + CoA + NAD+ <=> Acetyl-CoA + CO2 + NADH + H+ (R00705, EC 1.2.1.18, 1.2.1.27). Catalysed by malonate-semialdehyde dehydrogenase (acetylating) / methylmalonate-semialdehyde dehydrogenase: 100822363.
3-Oxopropanoate => Acetyl-CoA. 3-Oxopropanoate + CoA + NADP+ <=> Acetyl-CoA + CO2 + NADPH + H+ (R00706, EC 1.2.1.18). Catalysed by malonate-semialdehyde dehydrogenase (acetylating) / methylmalonate-semialdehyde dehydrogenase: 100822363.
Glycerone phosphate => D-Glyceraldehyde 3-phosphate. D-Glyceraldehyde 3-phosphate <=> Glycerone phosphate (R01015, EC 5.3.1.1). Catalysed by triosephosphate isomerase (TIM): 100829343, 100842850, 100843035.
myo-Inositol => D-Glucuronate. myo-Inositol + Oxygen <=> D-Glucuronate + H2O (R01184, EC 1.13.99.1). Catalysed by inositol oxygenase: 100842424.
myo-Inositol => 1-Phosphatidyl-D-myo-inositol. CDP-diacylglycerol + myo-Inositol <=> CMP + 1-Phosphatidyl-D-myo-inositol (R01802, EC 2.7.8.11). Catalysed by CDP-diacylglycerol--inositol 3-phosphatidyltransferase: 100826194, 100832116.
1-Phosphatidyl-D-myo-inositol => 1-Phosphatidyl-1D-myo-inositol 3-phosphate. ATP + 1-Phosphatidyl-D-myo-inositol <=> ADP + 1-Phosphatidyl-1D-myo-inositol 3-phosphate (R03362, EC 2.7.1.137). Catalysed by phosphatidylinositol 3-kinase: 100824299, 100832757.
1-Phosphatidyl-1D-myo-inositol 3-phosphate => 1-Phosphatidyl-D-myo-inositol. 1-Phosphatidyl-1D-myo-inositol 3-phosphate + H2O <=> 1-Phosphatidyl-D-myo-inositol + Orthophosphate (R03363, EC 3.1.3.67). Catalysed by phosphatidylinositol-3,4,5-trisphosphate 3-phosphatase and dual-specificity protein phosphatase PTEN: 100846535.
Phosphatidylinositol-3,4,5-trisphosphate => 1-Phosphatidyl-D-myo-inositol 4,5-bisphosphate. Phosphatidylinositol-3,4,5-trisphosphate + H2O <=> 1-Phosphatidyl-D-myo-inositol 4,5-bisphosphate + Orthophosphate (R04513, EC 3.1.3.67). Catalysed by phosphatidylinositol-3,4,5-trisphosphate 3-phosphatase and dual-specificity protein phosphatase PTEN: 100846535.
1-Phosphatidyl-1D-myo-inositol 3-phosphate => 1-Phosphatidyl-1D-myo-inositol 3,5-bisphosphate. ATP + 1-Phosphatidyl-1D-myo-inositol 3-phosphate <=> ADP + 1-Phosphatidyl-1D-myo-inositol 3,5-bisphosphate (R05802, EC 2.7.1.150). Catalysed by 1-phosphatidylinositol-3-phosphate 5-kinase: 100832157, 100838597, 100839356, 100840550, 100842509, 100844095, 100844458.
1-Phosphatidyl-1D-myo-inositol 3,5-bisphosphate => 1-Phosphatidyl-1D-myo-inositol 5-phosphate. 1-Phosphatidyl-1D-myo-inositol 3,5-bisphosphate + H2O <=> 1-Phosphatidyl-1D-myo-inositol 5-phosphate + Orthophosphate (R10928, EC 3.1.3.95). Catalysed by myotubularin-related protein 1/2: 100833495.
1-Phosphatidyl-1D-myo-inositol 3,5-bisphosphate => 1-Phosphatidyl-1D-myo-inositol 3-phosphate. 1-Phosphatidyl-1D-myo-inositol 3,5-bisphosphate + H2O <=> 1-Phosphatidyl-1D-myo-inositol 3-phosphate + Orthophosphate (R12124, EC 3.1.3.-). Catalysed by phosphatidylinositol 3,5-bisphosphate 5-phosphatase: 100823065, 100830124, 100833209, 100838652.
1-Phosphatidyl-1D-myo-inositol 4-phosphate => 1-Phosphatidyl-D-myo-inositol. 1-Phosphatidyl-1D-myo-inositol 4-phosphate + H2O <=> 1-Phosphatidyl-D-myo-inositol + Orthophosphate (R11680, EC 3.1.3.-). Catalysed by phosphatidylinositol 4-phosphatase: 100831074, 100833213, 100842392.
myo-Inositol => 1D-myo-Inositol 3-phosphate. ATP + myo-Inositol <=> ADP + 1D-myo-Inositol 3-phosphate (R07279, EC 2.7.1.64). Catalysed by 1D-myo-inositol 3-kinase: 100825462.
1D-myo-Inositol 1,4-bisphosphate => myo-Inositol 4-phosphate. 1D-myo-Inositol 1,4-bisphosphate + H2O <=> myo-Inositol 4-phosphate + Orthophosphate (R03393, EC 3.1.3.57). Catalysed by 3'(2'), 5'-bisphosphate nucleotidase / inositol polyphosphate 1-phosphatase: 100844934.
myo-Inositol 4-phosphate => myo-Inositol. myo-Inositol 4-phosphate + H2O <=> myo-Inositol + Orthophosphate (R01186, EC 3.1.3.25). Catalysed by myo-inositol-1(or 4)-monophosphatase: 100823772; inositol-phosphate phosphatase / L-galactose 1-phosphate phosphatase: 100844148; inositol-phosphate phosphatase / L-galactose 1-phosphate phosphatase / histidinol-phosphatase: 100838580.
D-myo-Inositol 1,4,5-trisphosphate => 1D-myo-Inositol 1,4,5,6-tetrakisphosphate. ATP + D-myo-Inositol 1,4,5-trisphosphate <=> ADP + 1D-myo-Inositol 1,4,5,6-tetrakisphosphate (R05800, EC 2.7.1.151). Catalysed by inositol-polyphosphate multikinase: 100838319.
1D-myo-Inositol 1,4,5,6-tetrakisphosphate => 1D-myo-Inositol 1,3,4,5,6-pentakisphosphate. ATP + 1D-myo-Inositol 1,4,5,6-tetrakisphosphate <=> ADP + 1D-myo-Inositol 1,3,4,5,6-pentakisphosphate (R05801, EC 2.7.1.151). Catalysed by inositol-polyphosphate multikinase: 100838319.
1D-myo-Inositol 1,3,4,5-tetrakisphosphate => D-myo-Inositol 1,4,5-trisphosphate. 1D-myo-Inositol 1,3,4,5-tetrakisphosphate + H2O <=> D-myo-Inositol 1,4,5-trisphosphate + Orthophosphate (R03434, EC 3.1.3.62). Catalysed by multiple inositol-polyphosphate phosphatase / 2,3-bisphosphoglycerate 3-phosphatase: 100831816.
1D-myo-Inositol 1,3,4-trisphosphate => 1D-myo-Inositol 1,3,4,5-tetrakisphosphate. ATP + 1D-myo-Inositol 1,3,4-trisphosphate <=> ADP + 1D-myo-Inositol 1,3,4,5-tetrakisphosphate (R03428, EC 2.7.1.159). Catalysed by inositol-1,3,4-trisphosphate 5/6-kinase / inositol-tetrakisphosphate 1-kinase: 100821944, 100824610, 100824952, 100839314; inositol-1,3,4-trisphosphate 5/6-kinase: 100837016.
Phytic acid => 1-Diphosinositol pentakisphosphate. ATP + Phytic acid <=> ADP + 1-Diphosinositol pentakisphosphate (R05799, EC 2.7.4.24). Catalysed by inositol-hexakisphosphate/diphosphoinositol-pentakisphosphate 1-kinase: 100830891, 100842336.
5-PP-InsP5 => 1D-myo-Inositol 1,5-bis(diphosphate) 2,3,4,6-tetrakisphosphate. ATP + 5-PP-InsP5 <=> ADP + 1D-myo-Inositol 1,5-bis(diphosphate) 2,3,4,6-tetrakisphosphate (R08964, EC 2.7.4.24). Catalysed by inositol-hexakisphosphate/diphosphoinositol-pentakisphosphate 1-kinase: 100830891, 100842336.
1D-myo-Inositol 3,4,5,6-tetrakisphosphate <=> 1D-myo-Inositol 1,3,4,5,6-pentakisphosphate. ATP + 1D-myo-Inositol 3,4,5,6-tetrakisphosphate <=> ADP + 1D-myo-Inositol 1,3,4,5,6-pentakisphosphate (R03479, EC 2.7.1.134). Catalysed by inositol-1,3,4-trisphosphate 5/6-kinase / inositol-tetrakisphosphate 1-kinase: 100821944, 100824610, 100824952, 100839314.
D-Glucose 6-phosphate <=> 1D-myo-Inositol 3-phosphate (R07324, EC 5.5.1.4). Catalysed by myo-inositol-1-phosphate synthase: 100839116, 100842175.

The pathway described above: Inositol phosphate metabolism - Brachypodium distachyon (stiff brome)
KEGG pathway bdi00562
Class: Metabolism > Carbohydrate metabolism

Modules complete in this genome
Inositol phosphate metabolism, Ins(1,3,4)P3 => phytate (M00132)
UDP-GlcA biosynthesis, myo-inositol => GlcA => UDP-GlcA (M00994)
